Organism: Geodermatophilus tzadiensis. Proteins placed by automatic annotation (unreviewed entries).

Sub-pathway: dimethylallyl diphosphate from (2E)-4-hydroxy-3-methylbutenyl diphosphate
Step 1 of 1: 4-hydroxy-3-methylbut-2-enyl diphosphate reductase (EC 1.17.7.4). Genes: ispH (LY71_1029, A0A2T0TZ51)
  dimethylallyl diphosphate + 2 oxidized [2Fe-2S]-[ferredoxin] + H2O = (2E)-4-hydroxy-3-methylbut-2-enyl diphosphate + 2 reduced [2Fe-2S]-[ferredoxin] + 2 H(+) [RHEA:24825]
  isopentenyl diphosphate + 2 oxidized [2Fe-2S]-[ferredoxin] + H2O = (2E)-4-hydroxy-3-methylbut-2-enyl diphosphate + 2 reduced [2Fe-2S]-[ferredoxin] + 2 H(+) [RHEA:24488]

Sub-pathway: dimethylallyl diphosphate from isopentenyl diphosphate
Step 1 of 1: isopentenyl-diphosphate Delta-isomerase (EC 5.3.3.2). Genes: idi (LY71_102330, A0A2T0U025)
  isopentenyl diphosphate = dimethylallyl diphosphate [RHEA:23284]

Pathway: dimethylallyl diphosphate biosynthesis (isoprenoid biosynthesis) in Geodermatophilus tzadiensis.
